Pathway: Integrated stress response (ISR) signaling pathway - Flavobacterium covae
KEGG pathway fcv04156
Organism: Flavobacterium covae (Prokaryotes > Bacteria > Bacteroidota > Flavobacterium)
Derived from the reference map by orthology, which does not show that the pathway is active here.
Class: Cellular Processes > Cell growth and death

## Genes
AWN65_07640: molecular chaperone HtpG [K04079]
AWN65_08885: tRNA-Met [K14230]
AWN65_11230: tRNA-Met [K14230]
AWN65_11235: tRNA-Met [K14230]
AWN65_11240: tRNA-Met [K14230]
AWN65_12715: tRNA-Met [K14230]
AWN65_03360: molecular chaperone DnaK [K04043]
groEL (AWN65_11395): molecular chaperone GroEL [K04077; EC 5.6.1.7]
